Folate Metabolism in Leptotrichia trevisanii DSM 22070
Subsystem of EMBL GEMs Leptotrichia trevisanii DSM 22070, a genome-scale metabolic model of Leptotrichia trevisanii DSM 22070. It holds 10 reactions and 6 genes.
The model file names no subsystems; reactions are grouped by the subsystem or pathway that their identifiers have in BiGG, VMH, KEGG or MetaCyc, so a group may be only a fragment of its pathway.

reaction | equation | compartment | EC | gene rule | PMID
Formate-tetrahydrofolate ligase | ATP + Formate + 5,6,7,8-Tetrahydrofolate => 10-Formyltetrahydrofolate + ADP + Phosphate | cytosol | 6.3.4.3 | WP_026748039.1 or WP_026748246.1 | -
Methenyltetrahydrofolate cyclohydrolase | H2O + 5,10-Methenyltetrahydrofolate <=> 10-Formyltetrahydrofolate + H+ | cytosol | 3.5.4.9 | WP_026748039.1 or WP_026748246.1 | -
Glycolaldehyde dehydrogenase | Glycolaldehyde + H2O + Nicotinamide adenine dinucleotide => Glycolate + 2 H+ + Nicotinamide adenine dinucleotide - reduced | cytosol | 1.2.1.21 | - | -
2-amino-4-hydroxy-6-hydroxymethyldihydropteridine diphosphokinase | ATP + 2 Amino 4 hydroxy 6 hydroxymethyl 7 8 dihydropteridine => AMP + H+ + 2 Amino 4 hydroxy 6 hydroxymethyl 7 8 dihydropteridine diphosphate | cytosol | - | WP_026747331.1 | -
Dihydropteroate synthase | 4-Aminobenzoate + 2 Amino 4 hydroxy 6 hydroxymethyl 7 8 dihydropteridine diphosphate => Dihydropteroate + Diphosphate | cytosol | 2.5.1.15 | WP_084533497.1 | -
Methylenetetrahydrofolate dehydrogenase (NADP) | 5,10-Methylenetetrahydrofolate + Nicotinamide adenine dinucleotide phosphate <=> 5,10-Methenyltetrahydrofolate + Nicotinamide adenine dinucleotide phosphate - reduced | cytosol | 1.5.1.5 | WP_026748039.1 | -
Methylenetetrahydrofolate dehydrogenase  NAD | 5,10-Methylenetetrahydrofolate + Nicotinamide adenine dinucleotide => 5,10-Methenyltetrahydrofolate + Nicotinamide adenine dinucleotide - reduced | cytosol | 1.5.1.15 | WP_026748039.1 | -
5 10 methylenetetrahydrofolatereductase  NADPH | 2 H+ + 5,10-Methylenetetrahydrofolate + Nicotinamide adenine dinucleotide phosphate - reduced => 5-Methyltetrahydrofolate + Nicotinamide adenine dinucleotide phosphate | cytosol | 1.5.1.20 | WP_026748058.1 | -
Dihydrofolate reductase | 7,8-Dihydrofolate + Nicotinamide adenine dinucleotide phosphate <=> Nicotinamide adenine dinucleotide phosphate - reduced + Folate | cytosol | - | - | -
Folate reductase | Nicotinamide adenine dinucleotide phosphate - reduced + Folate => 7,8-Dihydrofolate + Nicotinamide adenine dinucleotide phosphate | cytosol | 1.5.1.3 | WP_026749539.1 | -

Genes: WP_084533497.1, WP_026749539.1, WP_026748039.1, WP_026748246.1, WP_026747331.1, WP_026748058.1